Protoheme biosynthesis in Handroanthus impetiginosus

Class: Porphyrin-containing compound metabolism. Proteins placed by automatic annotation (unreviewed entries).

Sub-pathway: protoheme from protoporphyrin-IX
Step 1 of 1: protoporphyrin ferrochelatase (EC 4.98.1.1). Genes: CDL12_21298 (A0A2G9GLL1), CDL12_14127 (A0A2G9H6U5), CDL12_10505 (A0A2G9HH34), CDL12_09355 (A0A2G9HKB1)
  heme b + 2 H(+) = protoporphyrin IX + Fe(2+) [RHEA:22584]
